Tryptophan metabolism - Pseudidiomarina andamanensis
KEGG pathway panm00380
Organism: Pseudidiomarina andamanensis (Prokaryotes > Bacteria > other Gammaproteobacteria > Pseudidiomarina)
The steps and any description are KEGG's general ones. This genome's genes are matched to them by orthology.
Only part of this genome's gene assignments is listed here.
Class: Metabolism > Amino acid metabolism

Reactions:
* 3-Hydroxyanthranilate => Cinnavalininate. 2 3-Hydroxyanthranilate + 4 Oxygen <=> Cinnavalininate + 2 Superoxide + 2 Hydrogen peroxide + 2 H+ (R02670, EC 1.11.1.21, 1.11.1.6). Catalysed by catalase: D3795_04420; catalase-peroxidase: katG (D3795_07615), katG (D3795_08295).
* 2-Oxoadipate => Glutaryl-CoA. 2-Oxoadipate + CoA + NAD+ <=> Glutaryl-CoA + CO2 + NADH + H+ (R01933, EC 1.2.1.-). Catalysed by dihydrolipoyl dehydrogenase: lpdA (D3795_10850); 2-oxoglutarate dehydrogenase E2 component (dihydrolipoamide succinyltransferase): odhB (D3795_04195).
* Crotonoyl-CoA => (S)-3-Hydroxybutanoyl-CoA. (S)-3-Hydroxybutanoyl-CoA <=> Crotonoyl-CoA + H2O (R03026, EC 4.2.1.17). Catalysed by 3-hydroxyacyl-CoA dehydrogenase / enoyl-CoA hydratase / 3-hydroxybutyryl-CoA epimerase: fadJ (D3795_00940); 3-hydroxyacyl-CoA dehydrogenase / enoyl-CoA hydratase / 3-hydroxybutyryl-CoA epimerase / enoyl-CoA isomerase: fadB (D3795_09130).
* (S)-3-Hydroxybutanoyl-CoA => Acetoacetyl-CoA. (S)-3-Hydroxybutanoyl-CoA + NAD+ <=> Acetoacetyl-CoA + NADH + H+ (R01975, EC 1.1.1.35). Catalysed by 3-hydroxyacyl-CoA dehydrogenase / enoyl-CoA hydratase / 3-hydroxybutyryl-CoA epimerase: fadJ; 3-hydroxyacyl-CoA dehydrogenase / enoyl-CoA hydratase / 3-hydroxybutyryl-CoA epimerase / enoyl-CoA isomerase: fadB.
* Acetoacetyl-CoA => Acetyl-CoA. 2 Acetyl-CoA <=> CoA + Acetoacetyl-CoA (R00238, EC 2.3.1.9). Catalysed by acetyl-CoA C-acetyltransferase: D3795_02120.
